# RNA processing > mRNA silencing > miRNA pathway > DCL1-HYL1 miRNA biogenesis complex > component SERRATE

Organism: Utricularia gibba
Source: MapMan bin assignment (PLAZA 5.0)

Genes assigned to this bin (2):
- unitig_27.g25020
- unitig_699.g19168

Identifier: 16.9.2.1.3
Parent bin: RNA processing > mRNA silencing > miRNA pathway > DCL1-HYL1 miRNA biogenesis complex
